Gut microbiome atlas model msp_0588: Porphyrin and chlorophyll metabolism
Organism: unclassified Ruminococcaceae (metagenomic species pangenome msp_0588)
10 reactions.
The model file names no subsystems; reactions are grouped by the subsystem or pathway that their identifiers have in BiGG, VMH, KEGG or MetaCyc, so a group may be only a fragment of its pathway.

1. 5-Aminolevulinate hydro-lyase(adding 5-aminolevulinate and (rxn00029), EC 4.2.1.24
   2 5-Aminolevulinate → 2 H2O + H+ + Porphobilinogen  (cytosol)

2. Porphobilinogen ammonia-lyase (polymerizing) (rxn00060), EC 2.5.1.61, 4.3.1.8
   H2O + 4 Porphobilinogen → 4 NH3 + Hydroxymethylbilane  (cytosol)

3. Hydroxymethylbilane hydro-lyase(cyclizing) (rxn02264), EC 4.2.1.75
   Hydroxymethylbilane ⇌ H2O + UroporphyrinogenIII  (cytosol)

4. Uroporphyrinogen-III carboxy-lyase (rxn02288), EC 4.1.1.37
   4 H+ + UroporphyrinogenIII ⇌ 4 CO2 + CoproporphyrinogenIII  (cytosol)

5. Protoporphyrin ferro-lyase (rxn00224), EC 4.99.1.1
   Protoporphyrin + Fe2+ → Heme + 2 H+  (cytosol)

6. (S)-4-Amino-5-oxopentanoate 4,5-aminomutase (rxn01629), EC 5.4.3.8
   5-Aminolevulinate ⇌ L-Glutamate1-semialdehyde  (cytosol)

7. L-glutamate-semialdehyde: NADP+ (rxn06591), EC 1.2.1.70
   NADPH + H+ + L-Glutamyl-tRNA-Glu ⇌ NADP + L-Glutamate1-semialdehyde + tRNA-Glu  (cytosol)

8. L-Glutamate:tRNA(Glu) ligase (AMP-forming) (rxn06937), EC 6.1.1.17, 6.1.1.24
   ATP + L-Glutamate + H+ + tRNA-Glu → PPi + AMP + L-Glutamyl-tRNA-Glu  (cytosol)

9. alpha-ribazole 5-phosphate phosphatase (rxn03150), EC 3.1.3.73
   H2O + alpha-Ribazole 5'-phosphate → Phosphate + H+ + alpha-Ribazole  (cytosol)

10. Uroporphyrinogen I carboxy-lyase (rxn03384), EC 4.1.1.37
   4 H+ + UroporphyrinogenI ⇌ 4 CO2 + CoproporphyrinogenI  (cytosol)